Galactose metabolism in Amanita thiersii Skay4041

Class: Carbohydrate metabolism. Proteins placed by automatic annotation (unreviewed entries).

Member: galactokinase (EC 2.7.1.6). Genes: AMATHDRAFT_70991 (A0A2A9NC85)
  alpha-D-galactose + ATP = alpha-D-galactose 1-phosphate + ADP + H(+) [RHEA:13553]
Member: UDP-glucose--hexose-1-phosphate uridylyltransferase (EC 2.7.7.12). Genes: AMATHDRAFT_146600 (A0A2A9NNH6)
  alpha-D-galactose 1-phosphate + UDP-alpha-D-glucose = alpha-D-glucose 1-phosphate + UDP-alpha-D-galactose [RHEA:13989]
